A KEGG organism pathway
Organism: Amyelois transitella (navel orangeworm) (Eukaryotes > Animals > Insects > Lepidoptera)
Derived from the reference map by orthology, which does not show that the pathway is active here.
Only part of this genome's gene assignments is listed here.

Interactions and regulation (reference wiring, genes placed by orthology):
* Key: -> activation, -| inhibition, => induced expression, =| repressed expression, --- binding, -+- dissociation, ..> indirect effect, -/- lost interaction, ... state change.
* ptc -| smo
* boi --- ptc
* Su(fu) --- ci
* 106131119 [PKA] -> ci (phosphorylation)
* CKIalpha/gish/dco -> ci (phosphorylation)
* sgg -> ci (phosphorylation)
* Smurf -> ptc
* fu -| Su(fu)
* fu -> ci (phosphorylation)
* Su(fu) -| ci
* Gprk2 -> smo (phosphorylation)
* 106131119 [PKA] -> smo (phosphorylation)
* CKIalpha/gish/dco -> smo (phosphorylation)
* The complex of slmb + Cul1 + SkpA + Roc1a ubiquitinates ci
* ci =| ptc; dpp
* Cul3 ubiquitinates ci
* ci => ptc; dpp

Genes:
* sgg (106141116): glycogen synthase kinase 3 beta [K03083; EC 2.7.11.26]
* SkpA (106131333): S-phase kinase-associated protein 1 [K03094]
* Cul1 (106129508): cullin 1 [K03347]
* slmb (106130104): F-box and WD-40 domain protein 1/11 [K03362]
* Roc1a (106131246): E3 ubiquitin-protein ligase RBX1 [K03868; EC 2.3.2.32]
* Cul3 (106133625): cullin 3 [K03869]
* 106131119: cAMP-dependent protein kinase catalytic subunit alpha-like [K04345; EC 2.7.11.11]
* dpp (106132454): bone morphogenetic protein 4 [K04662]
* Smurf (106142612): E3 ubiquitin ligase SMURF1/2 [K04678; EC 2.3.2.26]
* ptc (106140160): patched 1 [K06225]
* smo (106142235): smoothened [K06226]
* fu (106131918): fused [K06228; EC 2.7.11.1]
* Su(fu) (106135359): suppressor of fused [K06229]
* Gprk2 (106140129): G protein-coupled receptor kinase [K08291; EC 2.7.11.16]
* CKIalpha (106130726): casein kinase 1, alpha [K08957; EC 2.7.11.1]
* gish (106129681): casein kinase 1, gamma [K08958; EC 2.7.11.1]
* dco (106142539): casein kinase 1, epsilon [K08960; EC 2.7.11.1]
* ci (106138050): transcriptional activator cubitus interruptus [K16799]
* boi (106130298): brother of ihog [K20245]
* rasp (106137831): protein-cysteine N-palmitoyltransferase HHAT [K24678; EC 2.3.1.-]
* disp (106139436): protein dispatched 1 [K24680]

This pathway is Hedgehog signaling pathway - fly - Amyelois transitella (navel orangeworm).
KEGG pathway atra04341
Class: Environmental Information Processing > Signal transduction

Hedgehog (Hh) signaling plays essential roles in embryonic development and adult tissue homeostasis. It is first elucidated by genetic studies in Drosophila and the core of the Hh signaling pathway is conserved in evolution. The Hh signaling components include an important complex composed of Cos2, Fu, SuFu and Ci. In the absence of Hh, Ptc inhibits Smo and the complex promotes the formation of the Ci's repressor form CiR. In the presentation of Hh, binding Hh to Ptc relieves Smo repression, which results in Ci's activation and then the increased transcription of Hh target genes in the nucleus.
